One subsystem of Minicystis-rosea (paromita98/RECONSTRUCTION-OF-GENOME-SCALE-METABOLIC-MODEL), a genome-scale metabolic model of Minicystis rosea: 8 reactions and 7 genes.

1. Phosphoenolpyruvate:UDP-N-acetyl-D-glucosamine 1-carboxyvinyl-transferase, EC 2.5.1.7
   Phosphoenolpyruvate + UDP-N-acetylglucosamine -> Phosphate + UDP-N-acetylglucosamine enolpyruvate  (cytosol)
   Genes: NZ_CP016211_1_9747947_9749215

2. UDP-N-acetylmuramate:NADP+ oxidoreductase, EC 1.3.1.98, 1.1.1.158
   H+ + NADH + UDP-N-acetylglucosamine enolpyruvate -> NAD + UDP-MurNAc  (cytosol)
   Genes: NZ_CP016211_1_11002269_11003297

3. UDP-N-acetylmuramate:L-alanine ligase (ADP-forming), EC 6.3.2.8
   ATP + L-Alanine + UDP-MurNAc -> H+ + ADP + Phosphate + UDP-N-acetylmuramoyl-L-alanine  (cytosol)
   Genes: NZ_CP016211_1_386928_385561

4. UDP-N-acetylmuramate:NADP+ oxidoreductase, EC 1.3.1.98, 1.1.1.158
   H+ + NADPH + UDP-N-acetylglucosamine enolpyruvate -> NADP + UDP-MurNAc  (cytosol)
   Genes: NZ_CP016211_1_11002269_11003297

5. D-AlanineD-Alanine ligase (ADP-forming), EC 6.3.2.4
   ATP + 2 D-Alanine -> H+ + ADP + Phosphate + Ala-Ala  (cytosol)
   Genes: NZ_CP016211_1_11068045_11066945 or NZ_CP016211_1_14477427_14478356

6. UDP-N-acetylmuramoyl-L-alanyl-D-glutamyl-L-lysine:alanyl-D-alanine ligase (ADP-forming), EC 6.3.2.10
   ATP + Ala-Ala + UDP-N-acetylmuramoyl-L-alanyl-D-glutamyl-L-lysine -> H+ + ADP + Phosphate + UDP-N-acetylmuramoyl-L-alanyl-D-glutamyl-L-lysyl-D-alanyl-D-alanine  (cytosol)

7. UDP-N-acetylmuramoyl-L-alanyl-D-glutamyl-meso-2,6-diaminoheptanedioate:D-alanyl-D-alanine ligase(ADP-forming), EC 6.3.2.10
   ATP + Ala-Ala + UDP-N-acetylmuramoyl-L-alanyl-D-gamma-glutamyl-meso-2-6-diaminopimelate -> H+ + ADP + Phosphate + UDP-N-acetylmuramoyl-L-alanyl-D-glutamyl-6-carboxy-L-lysyl-D-alanyl- D-alanine  (cytosol)

8. UDP-N-acetylmuramoyl-L-alanyl-D-glutamate:(L)-meso-2,6-diaminoheptanedioate gamma-ligase (ADP-forming), EC 6.3.2.13
   ATP + meso-2,6-Diaminopimelate + UDP-N-acetylmuramoyl-L-alanyl-D-glutamate -> H+ + ADP + Phosphate + UDP-N-acetylmuramoyl-L-alanyl-D-gamma-glutamyl-meso-2-6-diaminopimelate  (cytosol)
   Genes: NZ_CP016211_1_394792_393353 or NZ_CP016211_1_5548191_5547028

Genes: NZ_CP016211_1_9747947_9749215, NZ_CP016211_1_11068045_11066945, NZ_CP016211_1_14477427_14478356, NZ_CP016211_1_394792_393353, NZ_CP016211_1_5548191_5547028, NZ_CP016211_1_11002269_11003297, NZ_CP016211_1_386928_385561

Subsystem: UDP-N-acetylmuramoyl-pentapeptide biosynthesis III (meso-diaminopimelate containing)